Organism: Ostreococcus lucimarinus
Source: MapMan bin assignment (Mercator4 X4, Ensembl Plants 39)

Cytosolic fructose-1,6-bisphosphatase (1):
OSTLU_30353

Cytosolic phosphoglucose isomerase (1):
- OSTLU_17428 (hypothetical protein)

Phosphatase (1):
OSTLU_28910

MapMan bin: Carbohydrate metabolism > sucrose metabolism > synthesis
Identifier: 3.1.2
Parent bin: Carbohydrate metabolism > sucrose metabolism
Child terms with annotated genes: Carbohydrate metabolism > sucrose metabolism > synthesis > cytosolic fructose-1,6-bisphosphatase (1); Carbohydrate metabolism > sucrose metabolism > synthesis > cytosolic phosphoglucose isomerase (1); Carbohydrate metabolism > sucrose metabolism > synthesis > sucrose-phosphate phosphatase (1)
